Nitrogen metabolism in Exophiala spinifera

Class: Energy metabolism. Proteins placed by automatic annotation (unreviewed entries).

Member: glutamate synthase (NADH) (EC 1.4.1.14). Genes: PV08_02338 (A0A0D1YS55)
  2 L-glutamate + NAD(+) = L-glutamine + 2-oxoglutarate + NADH + H(+) [RHEA:13753]
